MapMan bin: Vesicle trafficking > post-Golgi trafficking > clathrin coated vesicle (CCV) machinery > TPLATE cargo co-adaptor complex > component TASH3
Species: Calamus simplicifolius
Database: MapMan bin assignment (PLAZA 5.0)
Identifier: 22.3.1.7.5
Parent bin: Vesicle trafficking > post-Golgi trafficking > clathrin coated vesicle (CCV) machinery > TPLATE cargo co-adaptor complex

Genes assigned to this bin (1):
- CALSI_Maker00032214
